Organism: Flavisphingopyxis soli. Proteins placed by automatic annotation (unreviewed entries).

Sub-pathway: AMP from ADP
Step 1 of 1: adenylate kinase (EC 2.7.4.3). Genes: adk (FSZ31_00610, A0A5C6UTT3)
  AMP + ATP = 2 ADP [RHEA:12973]

Sub-pathway: AMP from adenine
Step 1 of 1: adenine phosphoribosyltransferase (EC 2.4.2.7). Genes: apt (FSZ31_05310, A0A5C6UTT6)
  AMP + diphosphate = 5-phospho-alpha-D-ribose 1-diphosphate + adenine [RHEA:16609]

Pathway: AMP biosynthesis via salvage pathway (purine metabolism) in Flavisphingopyxis soli.
